Biotin biosynthesis in Dysosmobacter welbionis J115

Genome GCF_005121165.3 (Clostridia); 2 of 8 orthologous groups present.

- UbiE, Ubiquinone/menaquinone biosynthesis C-methylase UbiE/MenG (COG2226): EIO64_RS10840 (WP_119310380.1, 258 aa), EIO64_RS11040 (WP_136891347.1, 255 aa), EIO64_RS13275 (WP_119310566.1, 251 aa), EIO64_RS13385 (WP_021748878.1, 274 aa)
- BirA2, Biotin-protein ligase (COG0340; EC 6.3.4.15): EIO64_RS16265 (WP_021747365.1, 334 aa)
  biotin + L-lysyl-[protein] + ATP = N(6)-biotinyl-L-lysyl-[protein] + AMP + diphosphate + H(+)
Not found in this genome: CypX (COG2124), BioW (COG1424), BioF (COG0156), BioA (COG0161), BioD (COG0132), BioB (COG0502)
